Molybdopterin biosynthesis in Jeotgalicoccus meleagridis

Class: Cofactor biosynthesis. Proteins placed by automatic annotation (unreviewed entries).

Member: molybdopterin molybdotransferase (EC 2.10.1.1). Genes: moeA (JEODO184_01957, A0A6V7RR98)
  adenylyl-molybdopterin + molybdate = Mo-molybdopterin + AMP + H(+) [RHEA:35047]
Member: GTP 3',8-cyclase (EC 4.1.99.22). Genes: moaA (JEODO184_01952, A0A6V7RRC4)
  GTP + AH2 + S-adenosyl-L-methionine = (8S)-3',8-cyclo-7,8-dihydroguanosine 5'-triphosphate + 5'-deoxyadenosine + L-methionine + A + H(+) [RHEA:49576]
Member: cyclic pyranopterin monophosphate synthase (EC 4.6.1.17). Genes: moaC (JEODO184_01958, A0A6V7RPP4)
  (8S)-3',8-cyclo-7,8-dihydroguanosine 5'-triphosphate = cyclic pyranopterin phosphate + diphosphate [RHEA:49580]
Other members. Genes: moaB (JEODO184_01959, A0A6V7RPP6)
